Glycerophospholipid metabolism in Marinibacterium profundimaris 22II1 22F33
Subsystem of EMBL GEMs Marinibacterium profundimaris 22II1 22F33, a genome-scale metabolic model of Marinibacterium profundimaris 22II1 22F33. It holds 104 reactions and 18 genes.
The model file names no subsystems; reactions are grouped by the subsystem or pathway that their identifiers have in BiGG, VMH, KEGG or MetaCyc, so a group may be only a fragment of its pathway.

- 2-Acyl-sn-glycero-3-phosphoethanolamine (n-C12:0) + ATP + Dodecanoate (n-C12:0) -> AMP + Phosphatidylethanolamine (didodecanoyl, n-C12:0) + Diphosphate in the cytosol. 2-acyl-glycerophospho-ethanolamine acyltransferase (n-C12:0), encoded by WP_088649928.1.
- 2-Acyl-sn-glycero-3-phosphoethanolamine (n-C14:0) + ATP + Tetradecanoate (n-C14:0) -> AMP + Phosphatidylethanolamine (ditetradecanoyl, n-C14:0) + Diphosphate in the cytosol. 2-acyl-glycerophospho-ethanolamine acyltransferase (n-C14:0), encoded by WP_088649928.1.
- 2-Acyl-sn-glycero-3-phosphoethanolamine (n-C14:1) + ATP + Tetradecenoate (n-C14:1) -> AMP + Phosphatidylethanolamine (ditetradec-7-enoyl, n-C14:1) + Diphosphate in the cytosol. 2-acyl-glycerophospho-ethanolamine acyltransferase (n-C14:1), encoded by WP_088649928.1.
- 2-Acyl-sn-glycero-3-phosphoethanolamine (n-C16:1) + ATP + Hexadecenoate (n-C16:1) -> AMP + Phosphatidylethanolamine (dihexadec-9enoyl, n-C16:1) + Diphosphate in the cytosol. 2-acyl-glycerophospho-ethanolamine acyltransferase (n-C16:1), encoded by WP_088649928.1.
- 2-Acyl-sn-glycero-3-phosphoethanolamine (n-C18:1) + ATP + Octadecenoate (n-C18:1) -> AMP + Phosphatidylethanolamine (dioctadec-11-enoyl, n-C18:1) + Diphosphate in the cytosol. 2-acyl-glycerophospho-ethanolamine acyltransferase (n-C18:1), encoded by WP_088649928.1.
- Dodecanoyl-ACP (n-C12:0ACP) + H+ + Phosphate -> Acyl carrier protein + Dodecanoly-phosphate (n-C12:0) in the cytosol. Acyl-(acyl carrier protein):phosphate acyltransferase (C12:0), encoded by WP_088648460.1 or (WP_088648149.1 and WP_088648460.1).
- Dodecanoly-phosphate (n-C12:0) + Glycerol 3-phosphate -> 1-dodecanoyl-sn-glycerol 3-phosphate + H+ + Phosphate in the cytosol. Acyl-phosphate:glycerol-3-phosphate acyltransferase (C12:0), encoded by WP_088650099.1.
- 1-dodecanoyl-sn-glycerol 3-phosphate + Dodecanoyl-ACP (n-C12:0ACP) -> Acyl carrier protein + 1,2-didodecanoyl-sn-glycerol 3-phosphate in the cytosol. 1-tetradecanoyl-sn-glycerol 3-phosphate O-acyltransferase (n-C12:0) (EC 2.3.1.51), encoded by WP_088650432.1.
- CTP + H+ + 1,2-didodecanoyl-sn-glycerol 3-phosphate -> CDP-1,2-didodecanoylglycerol + Diphosphate in the cytosol. CDP-diacylglycerol synthetase (n-C12:0) (EC 2.7.7.41), encoded by WP_088648086.1.
- CDP-1,2-didodecanoylglycerol + Glycerol 3-phosphate -> CMP + H+ + Phosphatidylglycerophosphate (didodecanoyl, n-C12:0) in the cytosol. Phosphatidylglycerol synthase (n-C12:0) (EC 2.7.8.5), encoded by WP_088650115.1.
- H2O + Phosphatidylglycerophosphate (didodecanoyl, n-C12:0) -> Phosphatidylglycerol (didodecanoyl, n-C12:0) + Phosphate in the cytosol. Phosphatidylglycerol phosphate phosphatase (n-C14:0) (EC 3.1.3.27), encoded by WP_088648041.1.
- H+ + Myristoyl-ACP (n-C14:0ACP) + Phosphate -> Acyl carrier protein + Tetradecanoyl-phosphate (n-C14:0) in the cytosol. Acyl-(acyl carrier protein):phosphate acyltransferase (C14:0), encoded by WP_088648460.1 or (WP_088648149.1 and WP_088648460.1).
- Glycerol 3-phosphate + Tetradecanoyl-phosphate (n-C14:0) -> 1-tetradecanoyl-sn-glycerol 3-phosphate + H+ + Phosphate in the cytosol. Acyl-phosphate:glycerol-3-phosphate acyltransferase (C14:0), encoded by WP_088650099.1.
- 1-tetradecanoyl-sn-glycerol 3-phosphate + Myristoyl-ACP (n-C14:0ACP) -> Acyl carrier protein + 1,2-ditetradecanoyl-sn-glycerol 3-phosphate in the cytosol. 1-tetradecanoyl-sn-glycerol 3-phosphate O-acyltransferase (n-C14:0) (EC 2.3.1.51), encoded by WP_088650432.1.
- CTP + H+ + 1,2-ditetradecanoyl-sn-glycerol 3-phosphate -> CDP-1,2-ditetradecanoylglycerol + Diphosphate in the cytosol. CDP-diacylglycerol synthetase (n-C14:0) (EC 2.7.7.41), encoded by WP_088648086.1.
- CDP-1,2-ditetradecanoylglycerol + Glycerol 3-phosphate -> CMP + H+ + Phosphatidylglycerophosphate (ditetradecanoyl, n-C14:0) in the cytosol. Phosphatidylglycerol synthase (n-C14:0), encoded by WP_088650115.1.
- H2O + Phosphatidylglycerophosphate (ditetradecanoyl, n-C14:0) -> Phosphatidylglycerol (ditetradecanoyl, n-C14:0) + Phosphate in the cytosol. Phosphatidylglycerol phosphate phosphatase (n-C14:0), no gene assigned.
- H+ + Phosphate + Cis-tetradec-7-enoyl-[acyl-carrier protein] (n-C14:1) -> Acyl carrier protein + Tetradecanoyl-phosphate (n-C14:1) in the cytosol. Acyl-(acyl carrier protein):phosphate acyltransferase (C14:1), encoded by WP_088648460.1 or (WP_088648149.1 and WP_088648460.1).
- Glycerol 3-phosphate + Tetradecanoyl-phosphate (n-C14:1) -> 1-tetradec-7-enoyl-sn-glycerol 3-phosphate + H+ + Phosphate in the cytosol. Acyl-phosphate:glycerol-3-phosphate acyltransferase (C14:1), encoded by WP_088650099.1.
- 1-tetradec-7-enoyl-sn-glycerol 3-phosphate + Cis-tetradec-7-enoyl-[acyl-carrier protein] (n-C14:1) -> Acyl carrier protein + 1,2-ditetradec-7-enoyl-sn-glycerol 3-phosphate in the cytosol. 1-tetradec-7-enoyl-sn-glycerol 3-phosphate O-acyltransferase (n-C14:1) (EC 2.3.1.51), encoded by WP_088650432.1.
- CTP + H+ + 1,2-ditetradec-7-enoyl-sn-glycerol 3-phosphate -> CDP-1,2-ditetradec-7-enoylglycerol + Diphosphate in the cytosol. CDP-diacylglycerol synthetase (n-C14:1) (EC 2.7.7.41), encoded by WP_088648086.1.
- CDP-1,2-ditetradec-7-enoylglycerol + Glycerol 3-phosphate -> CMP + H+ + Phosphatidylglycerophosphate (ditetradec-7-enoyl, n-C14:1) in the cytosol. Phosphatidylglycerol synthase (n-C14:1), encoded by WP_088650115.1.
- H2O + Phosphatidylglycerophosphate (ditetradec-7-enoyl, n-C14:1) -> Phosphatidylglycerol (ditetradec-7-enoyl, n-C14:1) + Phosphate in the cytosol. Phosphatidylglycerol phosphate phosphatase (n-C14:1), no gene assigned.
- H+ + Palmitoyl-ACP (n-C16:0ACP) + Phosphate -> Acyl carrier protein + Hexadecanoyl-phosphate (n-C16:0) in the cytosol. Acyl-(acyl carrier protein):phosphate acyltransferase (C16:0), encoded by WP_088648460.1 or (WP_088648149.1 and WP_088648460.1).
- Glycerol 3-phosphate + Hexadecanoyl-phosphate (n-C16:0) -> 1-hexadecanoyl-sn-glycerol 3-phosphate + H+ + Phosphate in the cytosol. Acyl-phosphate:glycerol-3-phosphate acyltransferase (C16:0), encoded by WP_088650099.1.
- 1-hexadecanoyl-sn-glycerol 3-phosphate + Palmitoyl-ACP (n-C16:0ACP) -> Acyl carrier protein + 1,2-dihexadecanoyl-sn-glycerol 3-phosphate in the cytosol. 1-hexadecanoyl-sn-glycerol 3-phosphate O-acyltransferase (n-C16:0) (EC 2.3.1.51), encoded by WP_088650432.1.
- CTP + H+ + 1,2-dihexadecanoyl-sn-glycerol 3-phosphate -> CDP-1,2-dihexadecanoylglycerol + Diphosphate in the cytosol. CDP-diacylglycerol synthetase (n-C16:0) (EC 2.7.7.41), encoded by WP_088648086.1.
- CDP-1,2-dihexadecanoylglycerol + Glycerol 3-phosphate -> CMP + H+ + Phosphatidylglycerophosphate (dihexadecanoyl, n-C16:0) in the cytosol. Phosphatidylglycerol synthase (n-C16:0) (EC 2.7.8.5), encoded by WP_088650115.1.
- H2O + Phosphatidylglycerophosphate (dihexadecanoyl, n-C16:0) -> Phosphatidylglycerol (dihexadecanoyl, n-C16:0) + Phosphate in the cytosol. Phosphatidylglycerol phosphate phosphatase (n-C16:0) (EC 3.1.3.27), encoded by WP_088648041.1.
- CDP-1,2-dihexadecanoylglycerol + L-Serine -> CMP + H+ + Phosphatidylserine (dihexadecanoyl, n-C16:0) in the cytosol. Phosphatidylserine syntase (n-C16:0) (EC 2.7.8.8), encoded by WP_088651553.1.
- H+ + Phosphatidylserine (dihexadecanoyl, n-C16:0) -> CO2 + Phosphatidylethanolamine (dihexadecanoyl, n-C16:0) in the cytosol. Phosphatidylserine decarboxylase (n-C16:0) (EC 4.1.1.65), encoded by WP_088651552.1.
- H+ + Cis-hexadec-9-enoyl-[acyl-carrier protein] (n-C16:1) + Phosphate -> Acyl carrier protein + Hexadecanoyl-phosphate (n-C16:1) in the cytosol. Acyl-(acyl carrier protein):phosphate acyltransferase (C16:1), encoded by WP_088648460.1 or (WP_088648149.1 and WP_088648460.1).
- Glycerol 3-phosphate + Hexadecanoyl-phosphate (n-C16:1) -> 1-hexadec-9-enoyl-sn-glycerol 3-phosphate + H+ + Phosphate in the cytosol. Acyl-phosphate:glycerol-3-phosphate acyltransferase (C16:1), encoded by WP_088650099.1.
- 1-hexadec-9-enoyl-sn-glycerol 3-phosphate + Cis-hexadec-9-enoyl-[acyl-carrier protein] (n-C16:1) -> Acyl carrier protein + 1,2-dihexadec-9-enoyl-sn-glycerol 3-phosphate in the cytosol. 1-hexadec-7-enoyl-sn-glycerol 3-phosphate O-acyltransferase (n-C16:1) (EC 2.3.1.51), encoded by WP_088650432.1.
- CTP + H+ + 1,2-dihexadec-9-enoyl-sn-glycerol 3-phosphate -> CDP-1,2-dihexadec-9-enoylglycerol + Diphosphate in the cytosol. CDP-diacylglycerol synthetase (n-C16:1) (EC 2.7.7.41), encoded by WP_088648086.1.
- CDP-1,2-dihexadec-9-enoylglycerol + Glycerol 3-phosphate -> CMP + H+ + Phosphatidylglycerophosphate (dihexadec-9-enoyl, n-C16:1) in the cytosol. Phosphatidylglycerol synthase (n-C16:1) (EC 2.7.8.5), encoded by WP_088650115.1.
- H2O + Phosphatidylglycerophosphate (dihexadec-9-enoyl, n-C16:1) -> Phosphatidylglycerol (dihexadec-9-enoyl, n-C16:1) + Phosphate in the cytosol. Phosphatidylglycerol phosphate phosphatase (n-C16:1) (EC 3.1.3.27), encoded by WP_088648041.1.
- H+ + Octadecanoyl-ACP (n-C18:0ACP) + Phosphate -> Acyl carrier protein + Octadecanoyl-phosphate (n-C18:0) in the cytosol. Acyl-(acyl carrier protein):phosphate acyltransferase (C18:0), encoded by WP_088648460.1 or (WP_088648149.1 and WP_088648460.1).
- Glycerol 3-phosphate + Octadecanoyl-phosphate (n-C18:0) -> 1-octadecanoyl-sn-glycerol 3-phosphate + H+ + Phosphate in the cytosol. Acyl-phosphate:glycerol-3-phosphate acyltransferase (C18:0), encoded by WP_088650099.1.
- 1-octadecanoyl-sn-glycerol 3-phosphate + Octadecanoyl-ACP (n-C18:0ACP) -> Acyl carrier protein + 1,2-dioctadecanoyl-sn-glycerol 3-phosphate in the cytosol. 1-octadecanoyl-sn-glycerol 3-phosphate O-acyltransferase (n-C18:0) (EC 2.3.1.51), encoded by WP_088650432.1.
- CTP + H+ + 1,2-dioctadecanoyl-sn-glycerol 3-phosphate -> CDP-1,2-dioctadecanoylglycerol + Diphosphate in the cytosol. CDP-diacylglycerol synthetase (n-C18:0) (EC 2.7.7.41), encoded by WP_088648086.1.
- CDP-1,2-dioctadecanoylglycerol + Glycerol 3-phosphate -> CMP + H+ + Phosphatidylglycerophosphate (dioctadecanoyl, n-C18:0) in the cytosol. Phosphatidylglycerol synthase (n-C18:0) (EC 2.7.8.5), encoded by WP_088650115.1.
- H2O + Phosphatidylglycerophosphate (dioctadecanoyl, n-C18:0) -> Phosphatidylglycerol (dioctadecanoyl, n-C18:0) + Phosphate in the cytosol. Phosphatidylglycerol phosphate phosphatase (n-C18:0) (EC 3.1.3.27), encoded by WP_088648041.1.
- CDP-1,2-dioctadecanoylglycerol + L-Serine -> CMP + H+ + Phosphatidylserine (dioctadecanoyl, n-C18:0) in the cytosol. Phosphatidylserine syntase (n-C18:0) (EC 2.7.8.8), encoded by WP_088651553.1.
- H+ + Phosphatidylserine (dioctadecanoyl, n-C18:0) -> CO2 + Phosphatidylethanolamine (dioctadecanoyl, n-C18:0) in the cytosol. Phosphatidylserine decarboxylase (n-C18:0) (EC 4.1.1.65), encoded by WP_088651552.1.
- H+ + Cis-octadec-11-enoyl-[acyl-carrier protein] (n-C18:1) + Phosphate -> Acyl carrier protein + Octadecanoyl-phosphate (n-C18:1) in the cytosol. Acyl-(acyl carrier protein):phosphate acyltransferase (C18:1), encoded by WP_088648460.1 or (WP_088648149.1 and WP_088648460.1).
- Glycerol 3-phosphate + Octadecanoyl-phosphate (n-C18:1) -> 1-octadec-11-enoyl-sn-glycerol 3-phosphate + H+ + Phosphate in the cytosol. Acyl-phosphate:glycerol-3-phosphate acyltransferase (C18:1), encoded by WP_088650099.1.
- 1-octadec-11-enoyl-sn-glycerol 3-phosphate + Cis-octadec-11-enoyl-[acyl-carrier protein] (n-C18:1) -> Acyl carrier protein + 1,2-dioctadec-11-enoyl-sn-glycerol 3-phosphate in the cytosol. 1-octadec-7-enoyl-sn-glycerol 3-phosphate O-acyltransferase (n-C18:1) (EC 2.3.1.51), encoded by WP_088650432.1.
- CTP + H+ + 1,2-dioctadec-11-enoyl-sn-glycerol 3-phosphate -> CDP-1,2-dioctadec-11-enoylglycerol + Diphosphate in the cytosol. CDP-diacylglycerol synthetase (n-C18:1) (EC 2.7.7.41), encoded by WP_088648086.1.
- CDP-1,2-dioctadec-11-enoylglycerol + Glycerol 3-phosphate -> CMP + H+ + Phosphatidylglycerophosphate (dioctadec-11-enoyl, n-C18:1) in the cytosol. Phosphatidylglycerol synthase (n-C18:1) (EC 2.7.8.5), encoded by WP_088650115.1.
- H2O + Phosphatidylglycerophosphate (dioctadec-11-enoyl, n-C18:1) -> Phosphatidylglycerol (dioctadec-11-enoyl, n-C18:1) + Phosphate in the cytosol. Phosphatidylglycerol phosphate phosphatase (n-C18:1) (EC 3.1.3.27), encoded by WP_088648041.1.
- Sn-Glycero-3-phosphocholine + H2O -> Choline + Glycerol 3-phosphate + H+ in the cytosol. Glycerophosphodiester phosphodiesterase (Glycerophosphocholine) (EC 3.1.4.46), encoded by WP_088648843.1 or WP_088649516.1 or WP_088649610.1.
- Glycerol 3-phosphate + NAD+ <-> Dihydroxyacetone phosphate + H+ + NADH in the cytosol. Glycerol-3-phosphate dehydrogenase (NAD) (EC 1.1.1.94), encoded by WP_088651154.1 or WP_088651742.1.
- Dihydroxyacetone phosphate + H+ + NADPH -> Glycerol 3-phosphate + NADP+ in the cytosol. Glycerol-3-phosphate dehydrogenase (NADP) (EC 1.1.1.94), encoded by WP_088651154.1.
- Sn-Glycero-3-phosphoethanolamine + H2O -> Ethanolamine + Glycerol 3-phosphate + H+ in the cytosol. Glycerophosphodiester phosphodiesterase (Glycerophosphoethanolamine) (EC 3.1.4.46), encoded by WP_088648843.1 or WP_088649516.1 or WP_088649610.1.
- Glycerophosphoserine + H2O -> Glycerol 3-phosphate + H+ + L-Serine in the cytosol. Glycerophosphodiester phosphodiesterase (Glycerophosphoserine) (EC 3.1.4.46), encoded by WP_088648843.1 or WP_088649610.1.
- Glycerophosphoglycerol + H2O -> Glycerol + Glycerol 3-phosphate + H+ in the cytosol. Glycerophosphodiester phosphodiesterase (Glycerophosphoglycerol) (EC 3.1.4.46), encoded by WP_088648843.1 or WP_088649516.1 or WP_088649610.1.
- Sn-Glycero-3-phospho-1-inositol + H2O -> Glycerol 3-phosphate + H+ + Myo-Inositol in the cytosol. Glycerophosphodiester phosphodiesterase (Glycerophosphoinositol) (EC 3.1.4.44), encoded by WP_088648843.1 or WP_088649610.1.
- H2O + Phosphatidylglycerophosphate (didodecanoyl, n-C12:0) -> Phosphatidylglycerol (didodecanoyl, n-C12:0) + Phosphate in the periplasm. Phosphatidylglycerol phosphate phosphatase (periplasm, n-C14:0) (EC 3.1.3.27), encoded by WP_088648041.1.
- 2 Phosphatidylglycerol (didodecanoyl, n-C12:0) <-> Cardiolipin (tetradodecanoyl, n-C12:0) + Glycerol in the periplasm. Cardiolipin synthase (periplasmic, n-C12:0), encoded by WP_088650281.1 or WP_088651677.1.
- Cardiolipin (tetradodecanoyl, n-C12:0) + H2O -> H+ + 1,2-didodecanoyl-sn-glycerol 3-phosphate + Phosphatidylglycerol (didodecanoyl, n-C12:0) in the periplasm. Cardiolipin hydrolase (periplasm, n-C12:0), no gene assigned.
- H2O + 1,2-didodecanoyl-sn-glycerol 3-phosphate -> 1-dodecanoyl-sn-glycerol 3-phosphate + Dodecanoate (n-C12:0) + H+ in the periplasm. Phospholipase A2 (phosphatidate, n-C12:0) (periplasm) (EC 3.1.1.4), no gene assigned.
- 1-dodecanoyl-sn-glycerol 3-phosphate + H2O -> Dodecanoate (n-C12:0) + Glycerol 3-phosphate + H+ in the periplasm. Lysophospholipase L1 (2-acylglycerophosphotidate, n-C12:0) (periplasm) (EC 3.1.1.5), encoded by WP_088649965.1.
- 2 Phosphatidylglycerol (ditetradecanoyl, n-C14:0) <-> Cardiolipin (tetratetradecanoyl, n-C14:0) + Glycerol in the periplasm. Cardiolipin synthase (periplasmic, n-C14:0), encoded by WP_088650281.1.
- Cardiolipin (tetratetradecanoyl, n-C14:0) + H2O -> H+ + 1,2-ditetradecanoyl-sn-glycerol 3-phosphate + Phosphatidylglycerol (ditetradecanoyl, n-C14:0) in the periplasm. Cardiolipin hydrolase (periplasm, n-C14:0), no gene assigned.
- H2O + 1,2-ditetradecanoyl-sn-glycerol 3-phosphate -> 1-tetradecanoyl-sn-glycerol 3-phosphate + H+ + Tetradecanoate (n-C14:0) in the periplasm. Phospholipase A2 (phosphatidate, n-C14:0) (periplasm) (EC 3.1.1.4), no gene assigned.
- 1-tetradecanoyl-sn-glycerol 3-phosphate + H2O -> Glycerol 3-phosphate + H+ + Tetradecanoate (n-C14:0) in the periplasm. Lysophospholipase L1 (2-acylglycerophosphotidate, n-C14:0) (periplasm) (EC 3.1.1.5), encoded by WP_088649965.1.
- 2 Phosphatidylglycerol (ditetradec-7-enoyl, n-C14:1) <-> Cardiolipin (tetratetradec-7-enoyl, n-C14:1) + Glycerol in the periplasm. Cardiolipin synthase (periplasmic, n-C14:1), encoded by WP_088650281.1.
- Cardiolipin (tetratetradec-7-enoyl, n-C14:1) + H2O -> H+ + 1,2-ditetradec-7-enoyl-sn-glycerol 3-phosphate + Phosphatidylglycerol (ditetradec-7-enoyl, n-C14:1) in the periplasm. Cardiolipin hydrolase (periplasm, n-C14:1), no gene assigned.
- H2O + 1,2-ditetradec-7-enoyl-sn-glycerol 3-phosphate -> 1-tetradec-7-enoyl-sn-glycerol 3-phosphate + H+ + Tetradecenoate (n-C14:1) in the periplasm. Phospholipase A2 (phosphatidate, n-C14:1) (periplasm) (EC 3.1.1.4), no gene assigned.
- 1-tetradec-7-enoyl-sn-glycerol 3-phosphate + H2O -> Glycerol 3-phosphate + H+ + Tetradecenoate (n-C14:1) in the periplasm. Lysophospholipase L1 (2-acylglycerophosphotidate, n-C14:1) (periplasm) (EC 3.1.1.5), encoded by WP_088649965.1.
- 2 Phosphatidylglycerol (dihexadecanoyl, n-C16:0) <-> Cardiolipin (tetrahexadecanoyl, n-C16:0) + Glycerol in the periplasm. Cardiolipin synthase (periplasmic, n-C16:0), encoded by WP_088650281.1 or WP_088651677.1.
- Cardiolipin (tetrahexadecanoyl, n-C16:0) + H2O -> H+ + 1,2-dihexadecanoyl-sn-glycerol 3-phosphate + Phosphatidylglycerol (dihexadecanoyl, n-C16:0) in the periplasm. Cardiolipin hydrolase (periplasm, n-C16:0), no gene assigned.
- H2O + 1,2-dihexadecanoyl-sn-glycerol 3-phosphate -> 1-hexadecanoyl-sn-glycerol 3-phosphate + H+ + Hexadecanoate (n-C16:0) in the periplasm. Phospholipase A2 (phosphatidate, n-C16:0) (periplasm) (EC 3.1.1.4), no gene assigned.
- 1-hexadecanoyl-sn-glycerol 3-phosphate + H2O -> Glycerol 3-phosphate + H+ + Hexadecanoate (n-C16:0) in the periplasm. Lysophospholipase L1 (2-acylglycerophosphotidate, n-C16:0) (periplasm) (EC 3.1.1.5), encoded by WP_088649965.1.
- 2 Phosphatidylglycerol (dihexadec-9-enoyl, n-C16:1) <-> Cardiolipin (tetrahexadec-9-enoyl, n-C16:1) + Glycerol in the periplasm. Cardiolipin synthase (periplasmic, n-C16:1), encoded by WP_088650281.1 or WP_088651677.1.
- Cardiolipin (tetrahexadec-9-enoyl, n-C16:1) + H2O -> H+ + 1,2-dihexadec-9-enoyl-sn-glycerol 3-phosphate + Phosphatidylglycerol (dihexadec-9-enoyl, n-C16:1) in the periplasm. Cardiolipin hydrolase (periplasm, n-C16:1), no gene assigned.
- H2O + 1,2-dihexadec-9-enoyl-sn-glycerol 3-phosphate -> 1-hexadec-9-enoyl-sn-glycerol 3-phosphate + H+ + Hexadecenoate (n-C16:1) in the periplasm. Phospholipase A2 (phosphatidate, n-C16:1) (periplasm), no gene assigned.
- 1-hexadec-9-enoyl-sn-glycerol 3-phosphate + H2O -> Glycerol 3-phosphate + H+ + Hexadecenoate (n-C16:1) in the periplasm. Lysophospholipase L1 (2-acylglycerophosphotidate, n-C16:1) (periplasm), encoded by WP_088649965.1.
- 2 Phosphatidylglycerol (dioctadecanoyl, n-C18:0) <-> Cardiolipin (tetraoctadecanoyl, n-C18:0) + Glycerol in the periplasm. Cardiolipin synthase (periplasmic, n-C18:0), encoded by WP_088650281.1 or WP_088651677.1.
- Cardiolipin (tetraoctadecanoyl, n-C18:0) + H2O -> H+ + 1,2-dioctadecanoyl-sn-glycerol 3-phosphate + Phosphatidylglycerol (dioctadecanoyl, n-C18:0) in the periplasm. Cardiolipin hydrolase (periplasm, n-C18:0), no gene assigned.
- H2O + 1,2-dioctadecanoyl-sn-glycerol 3-phosphate -> 1-octadecanoyl-sn-glycerol 3-phosphate + H+ + Octadecanoate (n-C18:0) in the periplasm. Phospholipase A2 (phosphatidate, n-C18:0) (periplasm) (EC 3.1.1.4), no gene assigned.
- 1-octadecanoyl-sn-glycerol 3-phosphate + H2O -> Glycerol 3-phosphate + H+ + Octadecanoate (n-C18:0) in the periplasm. Lysophospholipase L1 (2-acylglycerophosphotidate, n-C18:0) (periplasm) (EC 3.1.1.5), encoded by WP_088649965.1.
- 2 Phosphatidylglycerol (dioctadec-11-enoyl, n-C18:1) <-> Cardiolipin (tetraoctadec-11-enoyl, n-C18:1) + Glycerol in the periplasm. Cardiolipin synthase (periplasmic, n-C18:1), encoded by WP_088650281.1 or WP_088651677.1.
- Cardiolipin (tetraoctadec-11-enoyl, n-C18:1) + H2O -> H+ + 1,2-dioctadec-11-enoyl-sn-glycerol 3-phosphate + Phosphatidylglycerol (dioctadec-11-enoyl, n-C18:1) in the periplasm. Cardiolipin hydrolase (periplasm, n-C18:1), no gene assigned.
- H2O + 1,2-dioctadec-11-enoyl-sn-glycerol 3-phosphate -> 1-octadec-11-enoyl-sn-glycerol 3-phosphate + H+ + Octadecenoate (n-C18:1) in the periplasm. Phospholipase A2 (phosphatidate, n-C18:1) (periplasm), no gene assigned.
- 1-octadec-11-enoyl-sn-glycerol 3-phosphate + H2O -> Glycerol 3-phosphate + H+ + Octadecenoate (n-C18:1) in the periplasm. Lysophospholipase L1 (2-acylglycerophosphotidate, n-C18:1) (periplasm), encoded by WP_088649965.1.
- H2O + Phosphatidylglycerol (dioctadec-11-enoyl, n-C18:1) -> 1-Acyl-sn-glycero-3-phosphoglycerol (n-C18:1) + H+ + Octadecenoate (n-C18:1) in the periplasm. Phospholipase A2 (phosphatidylglycerol, n-C18:1) (periplasm), no gene assigned.
- 1-Acyl-sn-glycero-3-phosphoglycerol (n-C18:1) + H2O -> Glycerophosphoglycerol + H+ + Octadecenoate (n-C18:1) in the periplasm. Lysophospholipase L1 (2-acylglycerophosphoglycerol, n-C18:1) (periplasm), encoded by WP_088649965.1.
- H2O + Phosphatidylglycerophosphate (ditetradecanoyl, n-C14:0) -> Phosphatidylglycerol (ditetradecanoyl, n-C14:0) + Phosphate in the periplasm. Phosphatidylglycerol phosphate phosphatase (periplasm, n-C14:0), no gene assigned.
- H2O + Phosphatidylglycerophosphate (ditetradec-7-enoyl, n-C14:1) -> Phosphatidylglycerol (ditetradec-7-enoyl, n-C14:1) + Phosphate in the periplasm. Phosphatidylglycerol phosphate phosphatase (periplasm, n-C14:1), no gene assigned.
- H2O + Phosphatidylglycerophosphate (dihexadecanoyl, n-C16:0) -> Phosphatidylglycerol (dihexadecanoyl, n-C16:0) + Phosphate in the periplasm. Phosphatidylglycerol phosphate phosphatase (periplasm, n-C16:0) (EC 3.1.3.27), encoded by WP_088648041.1.
- H2O + Phosphatidylglycerophosphate (dihexadec-9-enoyl, n-C16:1) -> Phosphatidylglycerol (dihexadec-9-enoyl, n-C16:1) + Phosphate in the periplasm. Phosphatidylglycerol phosphate phosphatase (periplasm, n-C16:1) (EC 3.1.3.27), encoded by WP_088648041.1.
- H2O + Phosphatidylglycerophosphate (dioctadecanoyl, n-C18:0) -> Phosphatidylglycerol (dioctadecanoyl, n-C18:0) + Phosphate in the periplasm. Phosphatidylglycerol phosphate phosphatase (periplasm, n-C18:0) (EC 3.1.3.27), encoded by WP_088648041.1.
- H2O + Phosphatidylglycerophosphate (dioctadec-11-enoyl, n-C18:1) -> Phosphatidylglycerol (dioctadec-11-enoyl, n-C18:1) + Phosphate in the periplasm. Phosphatidylglycerol phosphate phosphatase (periplasm, n-C18:1) (EC 3.1.3.27), encoded by WP_088648041.1.
- H2O + Phosphatidylethanolamine (didodecanoyl, n-C12:0) -> 2-Acyl-sn-glycero-3-phosphoethanolamine (n-C12:0) + Dodecanoate (n-C12:0) + H+ in the periplasm. Phospholipase A1 (phosphatidylethanolamine, n-C12:0) (periplasm), no gene assigned.
- H2O + Phosphatidylethanolamine (ditetradecanoyl, n-C14:0) -> 2-Acyl-sn-glycero-3-phosphoethanolamine (n-C14:0) + H+ + Tetradecanoate (n-C14:0) in the periplasm. Phospholipase A1 (phosphatidylethanolamine, n-C14:0) (periplasm), no gene assigned.
- H2O + Phosphatidylethanolamine (ditetradec-7-enoyl, n-C14:1) -> 2-Acyl-sn-glycero-3-phosphoethanolamine (n-C14:1) + H+ + Tetradecenoate (n-C14:1) in the periplasm. Phospholipase A1 (phosphatidylethanolamine, n-C14:1) (periplasm), no gene assigned.
- H2O + Phosphatidylethanolamine (dihexadec-9enoyl, n-C16:1) -> 2-Acyl-sn-glycero-3-phosphoethanolamine (n-C16:1) + H+ + Hexadecenoate (n-C16:1) in the periplasm. Phospholipase A1 (phosphatidylethanolamine, n-C16:1) (periplasm), no gene assigned.
- H2O + Phosphatidylethanolamine (dioctadec-11-enoyl, n-C18:1) -> 2-Acyl-sn-glycero-3-phosphoethanolamine (n-C18:1) + H+ + Octadecenoate (n-C18:1) in the periplasm. Phospholipase A1 (phosphatidylethanolamine, n-C18:1) (periplasm), no gene assigned.
- H2O + Phosphatidylethanolamine (dihexadecanoyl, n-C16:0) -> 1-Acyl-sn-glycero-3-phosphoethanolamine (n-C16:0) + H+ + Hexadecanoate (n-C16:0) in the periplasm. Phospholipase A2 (phosphatidylethanolamine, n-C16:0) (periplasm), no gene assigned.
- 1-Acyl-sn-glycero-3-phosphoethanolamine (n-C16:0) + H2O -> Sn-Glycero-3-phosphoethanolamine + H+ + Hexadecanoate (n-C16:0) in the periplasm. Lysophospholipase L1 (2-acylglycerophosphoethanolamine, n-C16:0) (periplasm), encoded by WP_088649965.1.
- H2O + Phosphatidylethanolamine (dioctadecanoyl, n-C18:0) -> 1-Acyl-sn-glycero-3-phosphoethanolamine (n-C18:0) + H+ + Octadecanoate (n-C18:0) in the periplasm. Phospholipase A2 (phosphatidylethanolamine, n-C18:0) (periplasm), no gene assigned.
- 1-Acyl-sn-glycero-3-phosphoethanolamine (n-C18:0) + H2O -> Sn-Glycero-3-phosphoethanolamine + H+ + Octadecanoate (n-C18:0) in the periplasm. Lysophospholipase L1 (2-acylglycerophosphoethanolamine, n-C18:0) (periplasm), encoded by WP_088649965.1.